Reactions with no subsystem in Leuconostoc pseudomesenteroides ERR2221296
Subsystem of AGORA2 Leuconostoc pseudomesenteroides ERR2221296, a genome-scale metabolic model of Leuconostoc pseudomesenteroides ERR2221296, version 2.01. It holds 1 reaction.

- 0.0030965 10-Formyltetrahydrofolate + 0.0030965 2-Demethylmenaquinone 8 + 0.0030965 5-Methyltetrahydrofolate + 0.0030965 acyl carrier protein + 0.025011 Peptidoglycan polymer (n subunits) + 0.0030965 Adenosylcobalamin + 0.42793 L-alanine + 0.0030965 S-Adenosyl-L-methionine + 0.2467 L-arginine + 0.20083 L-asparagine + 0.20083 L-aspartate + 40.1102 ATP + 0.0030965 calcium(2+) + 0.0030965 Chloride + 0.010648 cardiolipin (tetraoctadecanoyl, n-C18:0) + 0.010648 cardiolipin (14-methyl-hexadecanoyl, anteiso-C17) + 0.010648 cardiolipin (15-methyl-hexadecanoyl, iso-C17) + 0.0030965 CoA + 0.0030965 Co2+ + 0.084104 CTP + 0.0030965 Cu2+ + 0.076147 L-cysteine + 0.019632 dATP + 0.012413 dCTP + 0.012413 dGTP + DNA replication + 0.019632 dTTP + 0.0030965 FAD + 0.0030965 Fe2+ + 0.0030965 Fe3+ + 0.21909 L-glutamine + 0.21909 L-glutamate + 0.50987 Glycine + 0.001806 glycerol teichoic acid (n=45), linked, unsubstituted + 0.001806 glycerol teichoic acid (n=45), linked, D-ala substituted + 0.001806 glycerol teichoic acid (n=45), linked, glucose substituted + 0.0030965 Reduced glutathione + 0.13541 GTP + 35.5403 H2O + 0.079264 L-histidine + 0.2418 L-isoleucine + 0.0030965 potassium + 0.37539 L-leucine + 0.28544 L-lysine + 0.1278 L-methionine + 0.0030965 magnesium + 0.0030965 Mn2+ + 0.0030965 Menaquinone 8 + 0.0030965 NAD+ + 0.0030965 NADP+ + 0.010648 phosphatidylethanolamine (dioctadecanoyl, n-C18:0) + 0.010648 Phosphatidylethanolamine (14-methyl-hexadecanoyl, anteiso-C17) + 0.010648 Phosphatidylethanolamine (15-methyl-hexadecanoyl, iso-C17) + 0.010648 Phosphatidylglycerol (dioctadecanoyl, n-C18:0) + 0.010648 Phosphatidylglycerol (14-methyl-hexadecanoyl, anteiso-C17) + 0.010648 Phosphatidylglycerol (15-methyl-hexadecanoyl, iso-C17) + 0.15452 L-phenylalanine + 0.0030965 Protoheme + 0.18435 L-proline + Protein biosynthesis + 0.0030965 Putrescine + 0.0030965 Pyridoxal 5-phosphate + 0.0030965 Ubiquinone-8 + 0.0030965 Riboflavin + RNA transcription + 0.17946 L-serine + 0.0030965 Siroheme + 0.0030965 sulfate + 0.0030965 Spermidine + 0.001885 minor teichoic acid (acetylgalactosamine glucose phosphate, n=30) + 0.0030965 5,6,7,8-Tetrahydrofolate + 0.0030965 Thiamine diphosphate + 0.21107 L-threonine + 0.047202 L-tryptophan + 0.12068 L-tyrosine + 0.025011 Undecaprenyl diphosphate + 0.090832 UTP + 0.35223 L-valine + 0.0030965 Zinc -> 0.025011 Peptidoglycan polymer (n-1 subunits) + 40 ADP + 0.0030965 apoprotein + Produced biomass + 0.0030965 Cobinamide + 0.0030965 5,6-Dimethylbenzimidazole + 40 H+ + 39.9969 phosphate + 0.48461 Diphosphate in the cytoplasm. bio1, no gene assigned.